MapMan bin: External stimuli response
Species: Marchantia polymorpha
Database: MapMan bin assignment (MapMan store resource 538)
Identifier: 26
Child terms with annotated genes: External stimuli response > light (18); External stimuli response > symbiont (14); External stimuli response > virus (5); External stimuli response > multi-stress (2); External stimuli response > carbon dioxide (1); External stimuli response > gravity (2); External stimuli response > temperature (11); External stimuli response > drought (2); External stimuli response > salinity (8); External stimuli response > toxic compounds (4); External stimuli response > pathogen (20)

External stimuli response > light (18):
mapoly0001s0021, mapoly0002s0311, mapoly0004s0235, mapoly0008s0158, mapoly0019s0145, mapoly0022s0166, mapoly0023s0125, mapoly0025s0052, mapoly0034s0045, mapoly0037s0007, mapoly0038s0058, mapoly0081s0052, mapoly0094s0027, mapoly0100s0059, mapoly0122s0014, mapoly0122s0054, mapoly0133s0008, mapoly0143s0030

External stimuli response > symbiont (14):
mapoly0003s0259 mapoly0012s0013 mapoly0014s0183 mapoly0023s0056 mapoly0038s0075 mapoly0041s0082 mapoly0060s0009 mapoly0064s0023 mapoly0074s0011 mapoly0085s0070 mapoly0094s0019 mapoly0168s0018 mapoly0173s0003 mapoly0194s0011

External stimuli response > virus (5):
- mapoly0007s0062
- mapoly0009s0146
- mapoly0013s0059
- mapoly0060s0047
- mapoly0129s0042

External stimuli response > multi-stress (2):
- mapoly0050s0023
- mapoly0003s0268

External stimuli response > carbon dioxide (1):
mapoly0072s0081

External stimuli response > gravity (2):
mapoly0061s0061 mapoly0108s0008

External stimuli response > temperature (11):
- mapoly0150s0016
- mapoly0094s0006
- mapoly0008s0135
- mapolyy_b0005
- mapoly0061s0053
- mapoly0033s0015
- mapoly0005s0203
- mapoly0105s0016
- mapoly0081s0062
- mapoly0018s0001
- mapoly0122s0054

External stimuli response > drought (2):
mapoly0116s0029, mapoly0104s0007

External stimuli response > salinity (8):
- mapoly0003s0271
- mapoly0012s0106
- mapoly0025s0017
- mapoly0043s0025
- mapoly0058s0044
- mapoly0062s0025
- mapoly0066s0053
- mapoly0206s0002

External stimuli response > toxic compounds (4):
mapoly0009s0071, mapoly0029s0104, mapoly0046s0028, mapoly0046s0079

External stimuli response > pathogen (20):
- mapoly0040s0140
- mapoly0009s0106
- mapoly0191s0010
- mapoly0033s0116
- mapoly0560s0001
- mapoly0018s0017
- mapoly0125s0028
- mapoly0182s0011
- mapoly0140s0039
- mapoly0017s0019
- mapoly0080s0051
- mapoly0152s0014
- mapoly0122s0045
- mapoly0121s0030
- mapoly0068s0069
- mapoly0010s0214
- mapolyy_b0001
- mapoly0020s0061
- mapoly0026s0039
- mapoly0049s0132
